sphingolipid biosynthesis (yeast) in Pylaiella littoralis
Subsystem of 16bestgem Pylaiella littoralis, a genome-scale metabolic model of Pylaiella littoralis. It holds 5 reactions and 8 genes.

1. RXN-20396
   stearoyl-CoA + L-serine + H+ -> C20 3-dehydrosphinganine + CO2 + CoA  (cytosol)
   Genes: (P_littoralis_Contig44_135_6) or (P_littoralis_Contig90_65_2) or (P_littoralis_Contig12_206_1 and P_littoralis_Contig457_17_1)

2. RXN-12642
   C20 3-dehydrosphinganine + NADPH + H+ -> C20 sphinganine + NADP+  (cytosol)
   Genes: (P_littoralis_Contig94_80_2) or (P_littoralis_Contig549_13_1)

3. inositol phosphoceramide synthase (RXN3O-581)
   a 1-phosphatidyl-1D-myo-inositol + a very-long-chain (2'R)-2'-hydroxy-phytoceramide -> a 1,2-diacyl-sn-glycerol + (4R)-4-hydroxy-N-[(2R)-2-hydroxy-very-long-chain-acyl]-1-O-[(1D-myo-inositol-1-O-yl)hydroxyphosphoryl]sphinganine  (cytosol)
   Genes: P_littoralis_Contig292_25_1 and P_littoralis_Contig353_24_1

4. Palmitoyl-CoA:L-serine C-palmitoyltransferase (decarboxylating) (SERINE-C-PALMITOYLTRANSFERASE-RXN)
   palmitoyl-CoA + L-serine + H+ -> 3-dehydrosphinganine + CO2 + CoA  (cytosol)
   Genes: (P_littoralis_Contig44_135_6) or (P_littoralis_Contig90_65_2) or (P_littoralis_Contig12_206_1 and P_littoralis_Contig457_17_1)

5. Sphinganine:NADP+ 3-oxidoreductase (3-DEHYDROSPHINGANINE-REDUCTASE-RXN)
   3-dehydrosphinganine + NADPH + H+ -> sphinganine + NADP+  (cytosol)
   Genes: (P_littoralis_Contig94_80_2) or (P_littoralis_Contig549_13_1)